XMP biosynthesis via salvage pathway in Avibacterium avium

Class: Purine metabolism. Proteins placed by automatic annotation (unreviewed entries).

Sub-pathway: XMP from xanthine
Step 1 of 1: xanthine phosphoribosyltransferase (EC 2.4.2.22); hypoxanthine phosphoribosyltransferase (EC 2.4.2.8). Genes: gpt (NCTC11297_00315, A0A379APK9)
  XMP + diphosphate = xanthine + 5-phospho-alpha-D-ribose 1-diphosphate [RHEA:10800]
  IMP + diphosphate = hypoxanthine + 5-phospho-alpha-D-ribose 1-diphosphate [RHEA:17973]
  GMP + diphosphate = guanine + 5-phospho-alpha-D-ribose 1-diphosphate [RHEA:25424]
